Organism: Eubacterium coprostanoligenes. Proteins placed by automatic annotation (unreviewed entries).

Member: glycine hydroxymethyltransferase (EC 2.1.2.1). Genes: glyA (SAMN02745114_01357, A0A1T4MS37)
  (6R)-5,10-methylene-5,6,7,8-tetrahydrofolate + glycine + H2O = (6S)-5,6,7,8-tetrahydrofolate + L-serine [RHEA:15481]
Member: methylenetetrahydrofolate reductase (NADH) (EC 1.5.1.54); methylenetetrahydrofolate reductase [NAD(P)H] (EC 1.5.1.20). Genes: SAMN02745114_01114 (A0A1T4M4X4)
  (6S)-5-methyl-5,6,7,8-tetrahydrofolate + NAD(+) = (6R)-5,10-methylene-5,6,7,8-tetrahydrofolate + NADH + H(+) [RHEA:19821]
Member: formate--tetrahydrofolate ligase (EC 6.3.4.3). Genes: fhs (SAMN02745114_00878, A0A1T4LGV7)
  (6S)-5,6,7,8-tetrahydrofolate + formate + ATP = (6R)-10-formyltetrahydrofolate + ADP + phosphate [RHEA:20221]
Member: methenyltetrahydrofolate cyclohydrolase (EC 3.5.4.9); methylenetetrahydrofolate dehydrogenase (NADP(+)) (EC 1.5.1.5). Genes: folD (SAMN02745114_00487, A0A1T4KIB9)
  (6R)-5,10-methenyltetrahydrofolate + H2O = (6R)-10-formyltetrahydrofolate + H(+) [RHEA:23700]
  (6R)-5,10-methylene-5,6,7,8-tetrahydrofolate + NADP(+) = (6R)-5,10-methenyltetrahydrofolate + NADPH [RHEA:22812]

Pathway: tetrahydrofolate interconversion (one-carbon metabolism) in Eubacterium coprostanoligenes.
